FAD biosynthesis in Streptomyces luteogriseus

Class: Cofactor biosynthesis. Proteins placed by automatic annotation (unreviewed entries).

Sub-pathway: FAD from FMN
Step 1 of 1: FAD synthase (EC 2.7.7.2); riboflavin kinase (EC 2.7.1.26). Genes: BJ965_002113 (A0A7W7GFW3)
  FMN + ATP + H(+) = FAD + diphosphate [RHEA:17237]
  riboflavin + ATP = FMN + ADP + H(+) [RHEA:14357]
